TRNA-queuosine biosynthesis in Fervidicola ferrireducens

Class: tRNA modification. Proteins placed by automatic annotation (unreviewed entries).

Member: preQ1 synthase (EC 1.7.1.13). Genes: queF (AN618_14180, A0A140L858)
  7-aminomethyl-7-carbaguanine + 2 NADP(+) = 7-cyano-7-carbaguanine + 2 NADPH + 3 H(+) [RHEA:13409]
Member: tRNA-guanosine(34) preQ1 transglycosylase (EC 2.4.2.29). Genes: tgt (AN618_06100, A0A140LCE3)
  7-aminomethyl-7-carbaguanine + guanosine(34) in tRNA = 7-aminomethyl-7-carbaguanosine(34) in tRNA + guanine [RHEA:24104]
Member: S-adenosylmethionine:tRNA ribosyltransferase-isomerase (EC 2.4.99.17). Genes: queA (AN618_06120, A0A140LCE5)
  7-aminomethyl-7-carbaguanosine(34) in tRNA + S-adenosyl-L-methionine = epoxyqueuosine(34) in tRNA + adenine + L-methionine + 2 H(+) [RHEA:32155]
